# Chromatin organisation > DNA methylation > ROS1-mediated DNA demethylation > ROS1-recruitment complex > component IDM2/IDM3

Organism: Beta vulgaris
Source: MapMan bin assignment (PLAZA 5.0)

Genes assigned to this bin (1):
- EL10Ac4g09334

Identifier: 12.5.3.2.3
Parent bin: Chromatin organisation > DNA methylation > ROS1-mediated DNA demethylation > ROS1-recruitment complex
